N-acetylneuraminate degradation in Palleronia aestuarii

Class: Amino-sugar metabolism. Proteins placed by automatic annotation (unreviewed entries).

Sub-pathway: D-fructose 6-phosphate from N-acetylneuraminate
Step 3 of 5: N-acylglucosamine-6-phosphate 2-epimerase (EC 5.1.3.9); N-acylmannosamine kinase (EC 2.7.1.60). Genes: nanE (LX81_03890, A0A2W7NK79)
  an N-acyl-D-glucosamine 6-phosphate = an N-acyl-D-mannosamine 6-phosphate [RHEA:23932]
  an N-acyl-D-mannosamine + ATP = an N-acyl-D-mannosamine 6-phosphate + ADP + H(+) [RHEA:23832]
Step 5 of 5: glucosamine-6-phosphate deaminase (EC 3.5.99.6). Genes: nagB (LX81_03895, A0A2W7MZX0)
  alpha-D-glucosamine 6-phosphate + H2O = beta-D-fructose 6-phosphate + NH4(+) [RHEA:12172]
